Vesicle trafficking > ER export trafficking > protein cargo receptor activities > P24 GPI-anchor protein cargo receptor complex > component p24-delta
Trochodendron aralioides, MapMan bin assignment (PLAZA 5.0)

Identifier: 22.1.2.1.2
Parent bin: Vesicle trafficking > ER export trafficking > protein cargo receptor activities > P24 GPI-anchor protein cargo receptor complex

Genes assigned to this bin (7):
TAR628G1504, TAR374G0210, TAR622G0151, TAR629G2426, TAR629G2825, TAR376G1204, TAR381G1697
